Naphthalene degradation - Qipengyuania profunda
KEGG pathway qpr00626
Organism: Qipengyuania profunda (Prokaryotes > Bacteria > Alphaproteobacteria > Qipengyuania)
Projected from a reference pathway through KEGG orthologs, so not all of it need apply to this organism.
Only part of this genome's gene assignments is listed here.
Class: Metabolism > Xenobiotics biodegradation and metabolism

Reactions:
  1-Hydroxymethylnaphthalene => 1-Naphthaldehyde. 1-Hydroxymethylnaphthalene + NAD+ <=> 1-Naphthaldehyde + NADH + H+ (R06917, EC 1.1.1.1). Catalysed by S-(hydroxymethyl)glutathione dehydrogenase / alcohol dehydrogenase: SD421_00150, SD421_00740, SD421_05200, SD421_05985.
  (2-Naphthyl)methanol => 2-Naphthaldehyde. (2-Naphthyl)methanol + NAD+ <=> 2-Naphthaldehyde + NADH + H+ (R06927, EC 1.1.1.1). Catalysed by S-(hydroxymethyl)glutathione dehydrogenase / alcohol dehydrogenase: SD421_00150, SD421_00740, SD421_05200, SD421_05985.
